Oxylipin biosynthesis in Carex littledalei

Class: Lipid metabolism. Proteins placed by automatic annotation (unreviewed entries).

Member: linoleate 13S-lipoxygenase (EC 1.13.11.12). Genes: FCM35_KLT06479 (A0A833QSH7)
  (9Z,12Z)-octadecadienoate + O2 = (13S)-hydroperoxy-(9Z,11E)-octadecadienoate [RHEA:22780]
  (9Z,12Z,15Z)-octadecatrienoate + O2 = (13S)-hydroperoxy-(9Z,11E,15Z)-octadecatrienoate [RHEA:34495]
Member: linoleate 13S-lipoxygenase (EC 1.13.11.12). Genes: FCM35_KLT04472 (A0A833R8C5), FCM35_KLT14640 (A0A833V2R3)
  (9Z,12Z,15Z)-octadecatrienoate + O2 = (13S)-hydroperoxy-(9Z,11E,15Z)-octadecatrienoate [RHEA:34495]
  (9Z,12Z)-octadecadienoate + O2 = (13S)-hydroperoxy-(9Z,11E)-octadecadienoate [RHEA:22780]
Other members. Genes: FCM35_KLT21925 (A0A833QG27), FCM35_KLT08166 (A0A833QR40), FCM35_KLT18828 (A0A833R7T9), FCM35_KLT18014 (A0A833R9S2), FCM35_KLT18844 (A0A833RAX1), FCM35_KLT17303 (A0A833RMA4), FCM35_KLT04295 (A0A833VAH9)
